One subsystem of Haecon_GEMv0.2 (haecon-GEM), a genome-scale metabolic model of Haemonchus contortus: 23 reactions and 12 genes.

- chitobiose + H2O => 2 N-acetylglucosamine in the lysosome. chitobiose N-acetylglucosaminohydrolase (EC 3.2.1.52), encoded by V3C99_005822 or V3C99_014237. PMID 10481922, 2423070, 6219664, 758959.
- H+ + UDP-glucuronate => CO2 + UDP-xylose in the endoplasmic reticulum. UDP-D-glucuronate carboxy-lyase (UDP-D-xylose-forming) (EC 4.1.1.35), encoded by V3C99_006636. PMID 11877387.
- ATP + glucosamine => ADP + glucosamine-6-phosphate + H+ in the cytosol. ATP:D-glucosamine 6-phosphotransferase (EC 2.7.1.1), encoded by V3C99_005245. PMID 16906315, 7061426, 7150652, 8717435.
- glucosamine-6-phosphate + H2O => fructose-6-phosphate + H+ + NH3 in the cytosol. D-glucosamine-6-phosphate aminohydrolase (ketol isomerizing) (EC 3.5.99.6), encoded by V3C99_001028. PMID 10481053, 12965206, 14484386, 7577655.
- fructose-6-phosphate + glutamine => glucosamine-6-phosphate + glutamate in the cytosol. L-glutamine:D-fructose-6-phosphate isomerase (deaminating) (EC 2.6.1.16), encoded by V3C99_009819. PMID 10806197, 1247594.
- acetyl-CoA + glucosamine-6-phosphate => CoA + H+ + N-acetylglucosamine-6-phosphate in the cytosol. acetyl-CoA:D-glucosamine-6-phosphate N-acetyltransferase (EC 2.3.1.4), encoded by V3C99_013207. PMID 10777580, 13428743, 2390284.
- H2O + N-acetylglucosamine-6-phosphate => acetate + glucosamine-6-phosphate in the cytosol. N-Acetyl-D-glucosamine-6-phosphate amidohydrolase (EC 3.5.1.25), encoded by V3C99_003090.
- N-acetylglucosamine-6-phosphate => N-acetylglucosamine-1-phosphate in the cytosol. MAR04631 (EC 5.4.2.3), encoded by V3C99_008305. PMID 11004509, 1149741.
- H+ + N-acetylglucosamine-1-phosphate + UTP => PPi + UDP-N-acetylglucosamine in the cytosol. MAR04158 (EC 2.7.7.23), encoded by V3C99_008668. PMID 6303311.
- UDP-N-acetyl-D-galactosamine <=> UDP-N-acetylglucosamine in the cytosol. UDP-N-acetyl-D-glucosamine 4-epimerase (EC 5.1.3.7), encoded by V3C99_004030. PMID 11841944, 2820646, 656081.
- H+ + N-acetylneuraminate + NADH + O2 => H2O + NAD+ + neungc in the cytosol. N-acetylneuraminate,ferrocytochrome-b5:oxygen oxidoreductase (N-acetyl-hydroxylating) (EC 1.14.18.2), no gene assigned. PMID 11522391, 12192086.
- CMP-neuNGc + H2O + NAD+ => CMP-N-acetylneuraminate + H+ + NADH + O2 in the cytosol. CMP-N-acetylneuraminate,ferrocytochrome-b5:oxygen oxidoreductase (N-acetyl-hydroxylating) (EC 1.14.18.2), no gene assigned. PMID 11211935, 2249689, 8112313.
- CMP-neuNGc + H2O + NADP+ => CMP-N-acetylneuraminate + H+ + NADPH + O2 in the cytosol. MAR04534 (EC 1.14.18.2), no gene assigned. PMID 10052592, 1964451, 2249689.
- dTTP + glucose-1-phosphate + H+ => dTDP-glucose + PPi in the cytosol. dTTP:alpha-D-glucose-1-phosphate thymidylyltransferase, no gene assigned.
- dTDP-galactose <=> dTDP-glucose in the cytosol. dTDPglucose 4-epimerase (EC 5.1.3.2), encoded by V3C99_004030.
- ATP + N-acetylgalactosamine => ADP + H+ + N-acetylgalactosamine-1-phosphate in the cytosol. MAR08366, no gene assigned.
- H+ + N-acetylgalactosamine-1-phosphate + UTP => PPi + UDP-N-acetyl-D-galactosamine in the cytosol. UTP:N-acetyl-alpha-D-galactosamine-1-phosphate uridylyltransferase, no gene assigned.
- ITP + N-acetylgalactosamine => H+ + IDP + N-acetylgalactosamine-1-phosphate in the cytosol. MAR08367, no gene assigned.
- 3-deoxy-D-glycero-D-galacto-2-nonulosonic acid-9-phosphate + H2O => 3-deoxy-D-glycero-D-galacto-2-nonulosonic acid + Pi in the cytosol. MAR08372, no gene assigned.
- chitin-component + H2O => N-acetylglucosamine in the cytosol. chitobiose N-acetylglucosaminohydrolase (EC 3.2.1.14), encoded by V3C99_017758.
- H+ + UDP-glucuronate => CO2 + UDP-xylose in the Golgi apparatus. UDP-D-glucuronate carboxy-lyase (UDP-D-xylose-forming) (EC 4.1.1.35), encoded by V3C99_006636.
- 4,6-dideoxy-4-oxo-dTDP-D-glucose => dTDP-4-dehydro-6-deoxy-L-mannose in the cytosol. dTDP-4-dehydro-6-deoxy-alpha-D-glucose 3,5-epimerase, no gene assigned.
- dTDP-4-dehydro-6-deoxy-L-mannose + H+ + NADPH => dTDP-6-deoxy-L-mannose + NADP+ in the cytosol. dTDP-beta-L-rhamnose:NADP+ 4-oxidoreductase, no gene assigned.

Subsystem: Amino sugar and nucleotide sugar metabolism